A KEGG organism pathway
Organism: Aggregatibacter aphrophilus W10433 (Prokaryotes > Bacteria > other Gammaproteobacteria > Aggregatibacter)
Projected from a reference pathway through KEGG orthologs, so not all of it need apply to this organism.

## Reactions
  Palmitoyl-CoA => Hexadecanoic acid. Palmitoyl-CoA + H2O <=> CoA + Hexadecanoic acid (R01274, EC 3.1.2.20, 3.1.2.-). Catalysed by acyl-CoA thioesterase II: ADJ80_09295; acyl-CoA thioesterase: ADJ80_10310.

Name of this pathway: Biosynthesis of unsaturated fatty acids - Aggregatibacter aphrophilus W10433
KEGG pathway aaz01040
Class: Metabolism > Lipid metabolism
